# RNA biosynthesis > organelle machinery > RNA polymerase activities > plastid-encoded RNA polymerase (PEP) complex > regulatory co-factor components > component TAC17

Organism: Chlamydomonas reinhardtii
Source: MapMan bin assignment (PLAZA 5.0)

Genes assigned to this bin (3):
- CHLRE_16g692901v5 (uncharacterized protein)
- CHLRE_14g630871v5 (uncharacterized protein)
- CHLRE_05g234652v5 (uncharacterized protein)

Identifier: 15.6.1.2.3.7
Parent bin: RNA biosynthesis > organelle machinery > RNA polymerase activities > plastid-encoded RNA polymerase (PEP) complex > regulatory co-factor components
